Glycogen biosynthesis in Nesospiza acunhae

Class: Glycan biosynthesis. Proteins placed by automatic annotation (unreviewed entries).

Member: glycogen(starch) synthase (EC 2.4.1.11). Genes: Gys1 (NESACU_R04396, A0A7K7S0Z8), Gys2 (NESACU_R10030, A0A7K7SBD5)
  [(1->4)-alpha-D-glucosyl](n) + UDP-alpha-D-glucose = [(1->4)-alpha-D-glucosyl](n+1) + UDP + H(+) [RHEA:18549]
Member: UTP--glucose-1-phosphate uridylyltransferase (EC 2.7.7.9). Genes: Ugp2 (NESACU_R05424, A0A7K7RN83)
  alpha-D-glucose 1-phosphate + UTP + H(+) = UDP-alpha-D-glucose + diphosphate [RHEA:19889]
